Organism: Beta vulgaris subsp. vulgaris
Source: MapMan bin assignment (MapMan store resource 534)

Genes assigned to this bin (1):
- bv8_181840_oidf

MapMan bin: Cytoskeleton organisation > microtubular network > microtubule dynamics > cortical microtubule organisation > regulatory protein (IPGA)
Identifier: 20.1.5.5.3
Parent bin: Cytoskeleton organisation > microtubular network > microtubule dynamics > cortical microtubule organisation
